GMP biosynthesis in Fusarium mexicanum

Class: Purine metabolism. Proteins placed by automatic annotation (unreviewed entries).

Sub-pathway: GMP from XMP (L-Gln route)
Step 1 of 1: GMP synthase (glutamine-hydrolyzing) (EC 6.3.5.2). Genes: FMEXI_3084 (A0A8H5JCY5)
  XMP + L-glutamine + ATP + H2O = GMP + L-glutamate + AMP + diphosphate + 2 H(+) [RHEA:11680]
